# Mest
Organism: Mus musculus (translated from human by orthology)
Identifier: D3Z383

Regulation collected from pathway and interaction resources:
- Myc (Myc proto-oncogene protein) regulates transcription of Mest [HTRIdb; PMID 18414489]
- Sox6 (Transcription factor SOX-6) induces transcription of Mest [SIGNOR; PMID 26893351]